A KEGG organism pathway
Organism: Pseudomonas salmasensis (Prokaryotes > Bacteria > other Gammaproteobacteria > Pseudomonas)
Genes are placed on KEGG's reference pathway by orthology. The organism may not use every step.
Only part of this genome's gene assignments is listed here.

## Reactions
Homogentisate => 4-Maleylacetoacetate. Homogentisate + Oxygen <=> 4-Maleylacetoacetate (R02519, EC 1.13.11.5). Catalysed by homogentisate 1,2-dioxygenase: hmgA (HU731_021230).
4-Maleylacetoacetate <=> 4-Fumarylacetoacetate (R03181, EC 5.2.1.2). Catalysed by maleylacetoacetate isomerase: maiA (HU731_021240).
4-Fumarylacetoacetate => Fumarate + Acetoacetate. Acetoacetate + Fumarate <=> 4-Fumarylacetoacetate + H2O (R01364, EC 3.7.1.2). Catalysed by fumarylacetoacetase: fahA (HU731_021235).
Acrylic acid => Propenoyl-CoA. Acetyl-CoA + Acrylic acid <=> Acetate + Propenoyl-CoA (R05509, EC 2.8.3.12). Catalysed by glutaconate CoA-transferase, subunit A: HU731_022750; glutaconate CoA-transferase, subunit B: HU731_022755.
Lactoyl-CoA => (S)-Lactate. Lactoyl-CoA + Acetate <=> (S)-Lactate + Acetyl-CoA (R05508, EC 2.8.3.1). Catalysed by propionate CoA-transferase: HU731_017670.
Acrylonitrile => Acrylamide. Acrylamide <=> Acrylonitrile + H2O (R05379, EC 4.2.1.84). Catalysed by nitrile hydratase subunit alpha: nthA (HU731_001385); nitrile hydratase subunit beta: nthB (HU731_001380).
Acrylamide => Acrylic acid. Acrylic acid + Ammonia <=> Acrylamide + H2O (R05551, EC 3.5.1.4). Catalysed by amidase: HU731_001390, HU731_002735, HU731_009080, HU731_022920, HU731_027025, HU731_027105.
Phenylacetaldehyde => Phenylacetic acid. Phenylacetaldehyde + NAD+ + H2O <=> Phenylacetic acid + NADH + H+ (R02536, EC 1.2.1.39). Catalysed by phenylacetaldehyde dehydrogenase: HU731_005485, HU731_027035, HU731_027140.
Phenylacetonitrile => 2-Phenylacetamide. Phenylacetonitrile + H2O <=> 2-Phenylacetamide (R07854, EC 4.2.1.84). Catalysed by nitrile hydratase subunit alpha: nthA; nitrile hydratase subunit beta: nthB.
2-Phenylacetamide => Phenylacetic acid. 2-Phenylacetamide + H2O <=> Phenylacetic acid + Ammonia (R02540, EC 3.5.1.4). Catalysed by amidase: HU731_001390, HU731_002735, HU731_009080, HU731_022920, HU731_027025, HU731_027105.
Phenylacetonitrile => Phenylacetic acid. Phenylacetonitrile + 2 H2O <=> Phenylacetic acid + Ammonia (R07855, EC 3.5.5.1). Catalysed by nitrilase: HU731_003225.

Name of this pathway: Styrene degradation - Pseudomonas salmasensis
KEGG pathway psam00643
Class: Metabolism > Xenobiotics biodegradation and metabolism
